Organism: Wylensekiella montiformis. Proteins placed by automatic annotation (unreviewed entries).

Sub-pathway: formate from pyruvate
Step 1 of 1: formate C-acetyltransferase (EC 2.3.1.54). Genes: pflB (FYJ78_09485, A0A6I2UY98)
  formate + acetyl-CoA = pyruvate + CoA [RHEA:11844]

Pathway: pyruvate fermentation (fermentation) in Wylensekiella montiformis.
